Hydrogen sulfide biosynthesis in Ceratocystis fimbriata CBS 114723

Class: Sulfur metabolism. Proteins placed by automatic annotation (unreviewed entries).

Sub-pathway: sulfite from sulfate
Step 1 of 3: sulfate adenylyltransferase (EC 2.7.7.4); adenylyl-sulfate kinase (EC 2.7.1.25). Genes: MET3 (CFIMG_007050RA, A0A2C5WUI7)
  sulfate + ATP + H(+) = adenosine 5'-phosphosulfate + diphosphate [RHEA:18133]
  adenosine 5'-phosphosulfate + ATP = 3'-phosphoadenylyl sulfate + ADP + H(+) [RHEA:24152]
Step 2 of 3: adenylyl-sulfate kinase (EC 2.7.1.25). Genes: APS_kinase (CFIMG_002672RAa, A0A2C5X531)
  adenosine 5'-phosphosulfate + ATP = 3'-phosphoadenylyl sulfate + ADP + H(+) [RHEA:24152]
